# RNA processing > RNA homeostasis > mRNA quality control > RNA chaperone (CSP)

Organism: Manihot esculenta
Source: MapMan bin assignment (MapMan store resource 540)

Genes assigned to this bin (6):
- LOC110625509 (cold shock domain-containing protein 3)
- manes.18g074700
- LOC110609156 (cold shock protein 1)
- LOC110613026 (glycine-rich protein 2)
- LOC110617873 (cold shock domain-containing protein 3)
- manes.11g093000

Identifier: 16.4.1.3
Parent bin: RNA processing > RNA homeostasis > mRNA quality control
